AMP biosynthesis via salvage pathway in Thamnocephalis sphaerospora

Class: Purine metabolism. Proteins placed by automatic annotation (unreviewed entries).

Sub-pathway: AMP from adenine
Step 1 of 1: adenine phosphoribosyltransferase (EC 2.4.2.7). Genes: THASP1DRAFT_19009 (A0A4P9XJQ9)
  AMP + diphosphate = 5-phospho-alpha-D-ribose 1-diphosphate + adenine [RHEA:16609]

Sub-pathway: AMP from adenosine
Step 1 of 1: adenosine kinase (EC 2.7.1.20). Genes: THASP1DRAFT_29198 (A0A4P9XSA9)
  adenosine + ATP = AMP + ADP + H(+) [RHEA:20824]
